Organism: Schrenkiella parvula
Source: MapMan bin assignment (PLAZA 5.0)

Genes assigned to this bin (1):
- Sp2g03520

MapMan bin: Lipid metabolism > phytosterol biosynthesis > phytosterol homeostasis > regulatory protein (HISE1)
Identifier: 5.5.5.1
Parent bin: Lipid metabolism > phytosterol biosynthesis > phytosterol homeostasis
